One subsystem of EMBL GEMs Amycolatopsis taiwanensis DSM 45107, a genome-scale metabolic model of Amycolatopsis taiwanensis DSM 45107: 8 reactions and 20 genes.
The model file names no subsystems; reactions are grouped by the subsystem or pathway that their identifiers have in BiGG, VMH, KEGG or MetaCyc, so a group may be only a fragment of its pathway.

1. Alanyl aminopeptidase (cys-gly), EC 3.4.13.18
   Cys-Gly + H2O → L-Cysteine + Glycine  (cytosol)
   Genes: WP_027942179.1 or WP_027943304.1 or WP_027946406.1 or WP_052372891.1

2. Cysteine Desulfhydrase, EC 4.4.1.8
   L-Cysteine + H2O → Hydrogen sulfide + Ammonium + Pyruvate  (cytosol)
   Genes: WP_027944107.1 or WP_043840925.1

3. Cysteine synthase, EC 2.5.1.65
   O-Acetyl-L-serine + Hydrogen sulfide → Acetate + L-Cysteine + H+  (cytosol)
   Genes: WP_027941120.1 or WP_027946167.1 or WP_027946340.1 or WP_043840482.1 or WP_084143967.1

4. Sulfate adenyltransferase, EC 2.7.7.4
   ATP + GTP + H2O + Sulfate → Adenosine 5'-phosphosulfate + GDP + Phosphate + Diphosphate  (cytosol)
   Genes: WP_027941003.1 or (WP_027944606.1 and WP_027946495.1)

5. Adenylyl-sulfate kinase, EC 2.7.1.25
   Adenosine 5'-phosphosulfate + ATP → ADP + H+ + 3'-Phosphoadenylyl sulfate  (cytosol)
   Genes: WP_052372137.1 or WP_084143883.1 or (WP_027944606.1 and WP_027946495.1)

6. Phosphoadenylyl-sulfate reductase (thioredoxin), EC 1.8.4.8
   3'-Phosphoadenylyl sulfate + Reduced thioredoxin → 2 H+ + Adenosine 3',5'-bisphosphate + Sulfite + Oxidized thioredoxin  (cytosol)
   Genes: WP_027945146.1 or WP_084144140.1

7. 3',5'-bisphosphate nucleotidase, EC 3.1.3.7
   H2O + Adenosine 3',5'-bisphosphate → AMP + Phosphate  (cytosol)
   Genes: WP_027944618.1

8. Serine O-acetyltransferase, EC 2.3.1.30
   Acetyl-CoA + L-Serine ⇌ O-Acetyl-L-serine + Coenzyme A  (cytosol)
   Genes: WP_027940655.1

Subsystem: Cysteine Metabolism